EMBL GEMs Pseudoduganella violaceinigra DSM 15887: Fatty Acid Degradation
Organism: Pseudoduganella violaceinigra DSM 15887
3 reactions and 4 genes.
The model file names no subsystems; reactions are grouped by the subsystem or pathway that their identifiers have in BiGG, VMH, KEGG or MetaCyc, so a group may be only a fragment of its pathway.

- Crotonoyl-CoA + H+ + Nicotinamide adenine dinucleotide - reduced => Butanoyl-CoA + Nicotinamide adenine dinucleotide in the cytosol. Acyl-CoA dehydrogenase (butanoyl-CoA) (EC 1.3.99.2), encoded by WP_028100390.1 or WP_028100792.1.
- H+ + Trans-Hex-2-enoyl-CoA + Nicotinamide adenine dinucleotide - reduced => Hexanoyl-CoA (n-C6:0CoA) + Nicotinamide adenine dinucleotide in the cytosol. Acyl-CoA dehydrogenase (hexanoyl-CoA) (EC 1.3.1.44), encoded by WP_028100792.1.
- ATP + Coenzyme A + Tetradecanoate (n-C14:0) => AMP + Diphosphate + Tetradecanoyl-CoA (n-C14:0CoA) in the cytosol. Fatty acid  CoA ligase  tetradecanoate, encoded by WP_028102230.1 or WP_051293989.1.